Pathway: Biosynthesis of various plant secondary metabolites - Burkholderia latens
KEGG pathway blat00999
Organism: Burkholderia latens (Prokaryotes > Bacteria > Betaproteobacteria > Burkholderia)
Projected from a reference pathway through KEGG orthologs, so not all of it need apply to this organism.
Class: Metabolism > Biosynthesis of other secondary metabolites

## Reactions
  L-Methionine => S-Adenosyl-L-methionine. Orthophosphate + Diphosphate + S-Adenosyl-L-methionine <=> ATP + L-Methionine + H2O (R00177, EC 2.5.1.6). Catalysed by S-adenosylmethionine synthetase: WK25_14960.
  cis-beta-D-Glucosyl-2-hydroxycinnamate => cis-2-Hydroxycinnamate. cis-beta-D-Glucosyl-2-hydroxycinnamate + H2O <=> cis-2-Hydroxycinnamate + D-Glucose (R04998, EC 3.2.1.21). Catalysed by beta-glucosidase: WK25_23445.
  3-Dehydroshikimate => 3,5-Dehydroshikimate. 3-Dehydroshikimate + NADP+ <=> 3,5-Dehydroshikimate + NADPH + H+ (R12885, EC 1.1.1.25). Catalysed by shikimate dehydrogenase: aroE (WK25_02955), aroE (WK25_29510).
